# Amino sugar and nucleotide sugar metabolism - Methanothermococcus okinawensis
KEGG pathway mok00520
Organism: Methanothermococcus okinawensis (Prokaryotes > Archaea > Methanobacteriota > Methanothermococcus)
Projected from a reference pathway through KEGG orthologs, so not all of it need apply to this organism.
Class: Metabolism > Glycan biosynthesis and metabolism

UDP-GlcNAc biosynthesis, prokaryotes, Fru-6P => UDP-GlcNAc (module M00909, complete in this genome):
(1) D-Fructose 6-phosphate => D-Glucosamine 6-phosphate. L-Glutamine + D-Fructose 6-phosphate <=> L-Glutamate + D-Glucosamine 6-phosphate (R00768, EC 2.6.1.16). Catalysed by glutamine---fructose-6-phosphate transaminase (isomerizing): Metok_0990.
(2) D-Glucosamine 6-phosphate <=> alpha-D-Glucosamine 1-phosphate. alpha-D-Glucosamine 1-phosphate <=> D-Glucosamine 6-phosphate (R02060, EC 5.4.2.10). Catalysed by phosphoglucosamine mutase: Metok_0035.
(3) alpha-D-Glucosamine 1-phosphate => N-Acetyl-alpha-D-glucosamine 1-phosphate. Acetyl-CoA + alpha-D-Glucosamine 1-phosphate <=> CoA + N-Acetyl-alpha-D-glucosamine 1-phosphate (R05332, EC 2.3.1.157). Catalysed by UDP-N-acetylglucosamine diphosphorylase / glucose-1-phosphate thymidylyltransferase / UDP-N-acetylgalactosamine diphosphorylase / glucosamine-1-phosphate N-acetyltransferase / galactosamine-1-phosphate N-acetyltransferase: Metok_0856.
(4) N-Acetyl-alpha-D-glucosamine 1-phosphate => UDP-N-acetyl-alpha-D-glucosamine. UTP + N-Acetyl-alpha-D-glucosamine 1-phosphate <=> Diphosphate + UDP-N-acetyl-alpha-D-glucosamine (R00416, EC 2.7.7.23). Catalysed by UDP-N-acetylglucosamine diphosphorylase / glucose-1-phosphate thymidylyltransferase / UDP-N-acetylgalactosamine diphosphorylase / glucosamine-1-phosphate N-acetyltransferase / galactosamine-1-phosphate N-acetyltransferase: Metok_0856.

GDP-Man biosynthesis, Fru-6P => GDP-Man (module M01000, complete in this genome):
(1) D-Fructose 6-phosphate <=> D-Mannose 6-phosphate. D-Mannose 6-phosphate <=> D-Fructose 6-phosphate (R00772, EC 5.3.1.8). Catalysed by mannose-1-phosphate guanylyltransferase / mannose-6-phosphate isomerase: Metok_1409.
(2) D-Mannose 6-phosphate <=> D-Mannose 1-phosphate (R01818, EC 5.4.2.8). Catalysed by phosphomannomutase: Metok_0250.
(3) D-Mannose 1-phosphate <=> GDP-mannose. GTP + D-Mannose 1-phosphate <=> Diphosphate + GDP-mannose (R00885, EC 2.7.7.13). Catalysed by mannose-1-phosphate guanylyltransferase / mannose-6-phosphate isomerase: Metok_1409.

UDP-GlcA/GalA biosynthesis, UDP-Glc => UDP-GlcA => UDP-GalA (module M00999, complete in this genome):
(1) UDP-glucose => UDP-glucuronate. UDP-glucose + H2O + 2 NAD+ <=> UDP-glucuronate + 2 NADH + 2 H+ (R00286, EC 1.1.1.22). Catalysed by UDPglucose 6-dehydrogenase: Metok_0055.
(2) UDP-glucuronate <=> UDP-D-galacturonate (R01385, EC 5.1.3.6). Catalysed by UDP-glucuronate 4-epimerase: Metok_0054.

UDP-GalNAc biosynthesis, Fru-6P => UDP-GalNAc (module M01002, partly present):
(1) D-Fructose 6-phosphate => D-Glucosamine 6-phosphate. Reaction R00768 (Metok_0990), as in step 1 of module M00909.
(2) D-Glucosamine 6-phosphate <=> D-Galactosamine 6-phosphate. Reaction R12220. No gene is listed for this step.
(3) D-Galactosamine 6-phosphate <=> alpha-D-Galactosamine 1-phosphate. Reaction R12221. No gene is listed for this step.
(4) alpha-D-Galactosamine 1-phosphate => N-Acetyl-alpha-D-galactosamine 1-phosphate. Acetyl-CoA + alpha-D-Galactosamine 1-phosphate <=> CoA + N-Acetyl-alpha-D-galactosamine 1-phosphate (R12242, EC 2.3.1.276). Catalysed by UDP-N-acetylglucosamine diphosphorylase / glucose-1-phosphate thymidylyltransferase / UDP-N-acetylgalactosamine diphosphorylase / glucosamine-1-phosphate N-acetyltransferase / galactosamine-1-phosphate N-acetyltransferase: Metok_0856.
(5) N-Acetyl-alpha-D-galactosamine 1-phosphate <=> UDP-N-acetyl-D-galactosamine. UTP + N-Acetyl-alpha-D-galactosamine 1-phosphate <=> Diphosphate + UDP-N-acetyl-D-galactosamine (R10183, EC 2.7.7.83). Catalysed by UDP-N-acetylglucosamine diphosphorylase / glucose-1-phosphate thymidylyltransferase / UDP-N-acetylgalactosamine diphosphorylase / glucosamine-1-phosphate N-acetyltransferase / galactosamine-1-phosphate N-acetyltransferase: Metok_0856.

Further reactions:
* D-Glucose 1-phosphate <=> UDP-glucose. UTP + D-Glucose 1-phosphate <=> Diphosphate + UDP-glucose (R00289, EC 2.7.7.9). Catalysed by UTP--glucose-1-phosphate uridylyltransferase: Metok_0057.
* UDP-glucose <=> UDP-alpha-D-galactose (R00291, EC 5.1.3.2). Catalysed by UDP-glucose 4-epimerase: Metok_0056.
* UDP-N-acetyl-alpha-D-glucosamine <=> UDP-N-acetyl-D-mannosamine (R00420, EC 5.1.3.14). Catalysed by UDP-N-acetylglucosamine 2-epimerase (non-hydrolysing): Metok_1015.
* alpha-D-Glucose 6-phosphate <=> beta-D-Fructose 6-phosphate (R02740, EC 5.3.1.9). Catalysed by glucose-6-phosphate isomerase: Metok_1189.
* alpha-D-Glucose 6-phosphate <=> D-Fructose 6-phosphate (R13199, EC 5.3.1.9). Catalysed by glucose-6-phosphate isomerase: Metok_1189.
* D-Glucose 1-phosphate => dTDP-glucose. dTTP + D-Glucose 1-phosphate <=> Diphosphate + dTDP-glucose (R02328, EC 2.7.7.24). Catalysed by glucose-1-phosphate thymidylyltransferase: Metok_1466; UDP-N-acetylglucosamine diphosphorylase / glucose-1-phosphate thymidylyltransferase / UDP-N-acetylgalactosamine diphosphorylase / glucosamine-1-phosphate N-acetyltransferase / galactosamine-1-phosphate N-acetyltransferase: Metok_0856.

Modules complete in this genome:
* UDP-GlcNAc biosynthesis, prokaryotes, Fru-6P => UDP-GlcNAc (M00909)
* UDP-GlcA/GalA biosynthesis, UDP-Glc => UDP-GlcA => UDP-GalA (M00999)
* GDP-Man biosynthesis, Fru-6P => GDP-Man (M01000)
